One subsystem of EMBL GEMs Amphritea atlantica DSM 18887, a genome-scale metabolic model of Amphritea atlantica DSM 18887: 15 reactions and 17 genes.
The model file names no subsystems; reactions are grouped by the subsystem or pathway that their identifiers have in BiGG, VMH, KEGG or MetaCyc, so a group may be only a fragment of its pathway.

- Allantoate + H2O <-> (-)-Ureidoglycolate + Urea in the cytosol. Allantoate amidinohydrolase  reversible (EC 3.5.3.4), encoded by WP_091352459.1.
- ATP + Alpha-D-Ribose 5-phosphate <-> AMP + H+ + 5-Phospho-alpha-D-ribose 1-diphosphate in the cytosol. Phosphoribosylpyrophosphate synthetase (EC 2.7.6.1), encoded by WP_091357535.1 or WP_091360156.1.
- ATP + 5-Phospho-alpha-D-ribose 1-diphosphate -> Diphosphate + 1-(5-Phosphoribosyl)-ATP in the cytosol. ATP phosphoribosyltransferase (EC 2.4.2.17), encoded by WP_091357914.1.
- H2O + 1-(5-Phosphoribosyl)-ATP -> H+ + Diphosphate + 1-(5-Phosphoribosyl)-AMP in the cytosol. Phosphoribosyl-ATP pyrophosphatase (EC 3.6.1.31), encoded by WP_091353986.1.
- H2O + 1-(5-Phosphoribosyl)-AMP -> 1-(5-Phosphoribosyl)-5-[(5-phosphoribosylamino)methylideneamino]imidazole-4-carboxamide in the cytosol. Phosphoribosyl-AMP cyclohydrolase (EC 3.5.4.19), encoded by WP_091353989.1.
- 1-(5-Phosphoribosyl)-5-[(5-phosphoribosylamino)methylideneamino]imidazole-4-carboxamide <-> 5-[(5-phospho-1-deoxyribulos-1-ylamino)methylideneamino]-1-(5-phosphoribosyl)imidazole-4-carboxamide in the cytosol. 1-(5-phosphoribosyl)-5-[(5-phosphoribosylamino)methylideneamino)imidazole-4-carboxamide isomerase (EC 5.3.1.16), encoded by WP_091357309.1.
- L-Glutamine + 5-[(5-phospho-1-deoxyribulos-1-ylamino)methylideneamino]-1-(5-phosphoribosyl)imidazole-4-carboxamide -> 5-Amino-1-(5-Phospho-D-ribosyl)imidazole-4-carboxamide + D-erythro-1-(Imidazol-4-yl)glycerol 3-phosphate + L-Glutamate + H+ in the cytosol. Imidazole-glycerol-3-phosphate synthase (EC 4.1.3.-), encoded by WP_091354574.1 and WP_091354576.1.
- D-erythro-1-(Imidazol-4-yl)glycerol 3-phosphate -> H2O + 3-(Imidazol-4-yl)-2-oxopropyl phosphate in the cytosol. Imidazoleglycerol-phosphate dehydratase (EC 4.2.1.19), encoded by WP_091354572.1.
- L-Glutamate + 3-(Imidazol-4-yl)-2-oxopropyl phosphate -> 2-Oxoglutarate + L-Histidinol phosphate in the cytosol. Histidinol-phosphate transaminase (EC 2.6.1.9), encoded by WP_091355974.1.
- H2O + L-Histidinol phosphate -> L-Histidinol + Phosphate in the cytosol. Histidinol-phosphatase (EC 3.1.3.15), encoded by WP_091355226.1.
- H2O + L-Histidinol + 2 NAD+ -> 3 H+ + L-Histidine + 2 NADH in the cytosol. Histidinol dehydrogenase (EC 1.1.1.23), encoded by WP_091357651.1.
- L-Histidine -> Ammonium + Urocanate in the cytosol. Histidase r (EC 4.3.1.3), encoded by WP_091355758.1.
- H2O + Urocanate -> 4-Imidazolone-5-propanoate in the cytosol. Urocanase (EC 4.2.1.49), encoded by WP_091355761.1.
- H2O + 4-Imidazolone-5-propanoate -> H+ + N-Formimidoyl-L-glutamate in the cytosol. Imidazolonepropionase (EC 3.5.2.7), encoded by WP_091355767.1.
- H+ + H2O + N-Formimidoyl-L-glutamate -> L-Glutamate + Formamide in the cytosol. Formimidoylglutamase (EC 3.5.3.8), encoded by WP_091355764.1.

Genes: WP_091352459.1, WP_091357914.1, WP_091355764.1, WP_091355758.1, WP_091357651.1, WP_091355226.1, WP_091355974.1, WP_091354574.1, WP_091354576.1, WP_091354572.1, WP_091355767.1, WP_091353989.1, WP_091353986.1, WP_091357309.1, WP_091357535.1, WP_091360156.1, WP_091355761.1

Subsystem: Histidine metabolism